One subsystem of Path2Models BMID000000140771, a genome-scale metabolic model of Acinetobacter sp. (strain ADP1): 11 reactions and 16 genes.
The model assigns no subsystems; reactions are grouped by the KEGG pathway of their KEGG reaction, so a group may be only a fragment of its pathway. Arrows are two-way because the pipeline did not curate directions.

- CoA + OPC4-3-ketoacyl-CoA <-> acetyl-CoA(4-) + jasmonoyl-CoA in the intracellular. R07899 (EC 2.3.1.16), encoded by fadA [ACIAD0334] or pcaF [ACIAD1706] or MetaCyc_GJVV_320_MONOMER.
- CoA + OPC6-3-ketoacyl-CoA <-> acetyl-CoA(4-) + OPC4-CoA in the intracellular. R07895 (EC 2.3.1.16), encoded by fadA [ACIAD0334] or pcaF [ACIAD1706] or MetaCyc_GJVV_320_MONOMER.
- CoA + OPC8-3-ketoacyl-CoA <-> acetyl-CoA(4-) + OPC6-CoA in the intracellular. R07891 (EC 2.3.1.16), encoded by fadA [ACIAD0334] or pcaF [ACIAD1706] or MetaCyc_GJVV_320_MONOMER.
- alpha-linolenate + 1-acylglycerophosphocholine <-> a 1,2-diacyl-sn-glycero-3-phosphocholine + H2O in the intracellular. R07859 (EC 3.1.1.4), encoded by ACIAD_RS06240 [ACIAD1354].
- 2-acylglycerophosphocholine + alpha-linolenate <-> a 1,2-diacyl-sn-glycero-3-phosphocholine + H2O in the intracellular. R07860 (EC 3.1.1.32), encoded by ACIAD_RS06240 [ACIAD1354].
- H2O + OPC8-trans-2-enoyl-CoA <-> OPC8-3-hydroxyacyl-CoA in the intracellular. R07889 (EC 4.2.1.17, 4.2.1.74), encoded by MetaCyc_GJVV_1486_MONOMER or MetaCyc_GJVV_1522_MONOMER or MetaCyc_GJVV_1523_MONOMER or MetaCyc_GJVV_1605_MONOMER or MetaCyc_GJVV_1614_MONOMER or MetaCyc_GJVV_1638_MONOMER or MetaCyc_GJVV_1726_MONOMER or MetaCyc_GJVV_1734_MONOMER or MetaCyc_GJVV_2204_MONOMER or MetaCyc_GJVV_2849_MONOMER.
- H(+) + NADH(2-) + OPC8-3-ketoacyl-CoA <-> OPC8-3-hydroxyacyl-CoA + NAD(+) in the intracellular. R07890 (EC 1.1.1.211, 1.1.1.35), encoded by MetaCyc_GJVV_321_MONOMER or MetaCyc_GJVV_1480_MONOMER.
- H(+) + NADH(2-) + OPC4-3-ketoacyl-CoA <-> OPC4-3-hydroxyacyl-CoA + NAD(+) in the intracellular. R07898 (EC 1.1.1.211, 1.1.1.35), encoded by MetaCyc_GJVV_321_MONOMER or MetaCyc_GJVV_1480_MONOMER.
- H2O + OPC4-trans-2-enoyl-CoA <-> OPC4-3-hydroxyacyl-CoA in the intracellular. R07897 (EC 4.2.1.17, 4.2.1.74), encoded by MetaCyc_GJVV_1486_MONOMER or MetaCyc_GJVV_1522_MONOMER or MetaCyc_GJVV_1523_MONOMER or MetaCyc_GJVV_1605_MONOMER or MetaCyc_GJVV_1614_MONOMER or MetaCyc_GJVV_1638_MONOMER or MetaCyc_GJVV_1726_MONOMER or MetaCyc_GJVV_1734_MONOMER or MetaCyc_GJVV_2204_MONOMER or MetaCyc_GJVV_2849_MONOMER.
- H(+) + NADH(2-) + OPC6-3-ketoacyl-CoA <-> OPC6-3-hydroxyacyl-CoA + NAD(+) in the intracellular. R07894 (EC 1.1.1.211, 1.1.1.35), encoded by MetaCyc_GJVV_321_MONOMER or MetaCyc_GJVV_1480_MONOMER.
- H2O + OPC6-trans-2-enoyl-CoA <-> OPC6-3-hydroxyacyl-CoA in the intracellular. R07893 (EC 4.2.1.17, 4.2.1.74), encoded by MetaCyc_GJVV_1486_MONOMER or MetaCyc_GJVV_1522_MONOMER or MetaCyc_GJVV_1523_MONOMER or MetaCyc_GJVV_1605_MONOMER or MetaCyc_GJVV_1614_MONOMER or MetaCyc_GJVV_1638_MONOMER or MetaCyc_GJVV_1726_MONOMER or MetaCyc_GJVV_1734_MONOMER or MetaCyc_GJVV_2204_MONOMER or MetaCyc_GJVV_2849_MONOMER.

Subsystem: alpha-Linolenic acid metabolism